L-isoleucine biosynthesis in Bradyrhizobium niftali

Class: Amino-acid biosynthesis. Proteins placed by automatic annotation (unreviewed entries).

Sub-pathway: 2-oxobutanoate from pyruvate
Step 1 of 3: (R)-citramalate synthase (EC 2.3.3.21). Genes: E4K65_09630 (A0A4Y9M2A6)
  pyruvate + acetyl-CoA + H2O = (3R)-citramalate + CoA + H(+) [RHEA:19045]

Sub-pathway: L-isoleucine from 2-oxobutanoate
Step 1 of 4: acetolactate synthase (EC 2.2.1.6). Genes: ilvN (E4K65_21830, A0A4Y9LT41), E4K65_21820 (A0A4Y9LTK7)
  2 pyruvate + H(+) = (2S)-2-acetolactate + CO2 [RHEA:25249]
Step 2 of 4: ketol-acid reductoisomerase (NADP(+)) (EC 1.1.1.86); ketol-acid reductoisomerase [NAD(P)(+)] (EC 1.1.1.383). Genes: ilvC (E4K65_21850, A0A4Y9LU44)
  (2R)-2,3-dihydroxy-3-methylbutanoate + NADP(+) = (2S)-2-acetolactate + NADPH + H(+) [RHEA:22068]
  (2R,3R)-2,3-dihydroxy-3-methylpentanoate + NADP(+) = (S)-2-ethyl-2-hydroxy-3-oxobutanoate + NADPH + H(+) [RHEA:13493]
Step 3 of 4: dihydroxy-acid dehydratase (EC 4.2.1.9). Genes: ilvD (E4K65_44140, A0A4Y9L5K8)
  (2R)-2,3-dihydroxy-3-methylbutanoate = 3-methyl-2-oxobutanoate + H2O [RHEA:24809]
  (2R,3R)-2,3-dihydroxy-3-methylpentanoate = (S)-3-methyl-2-oxopentanoate + H2O [RHEA:27694]
Step 3 of 4: dihydroxy-acid dehydratase (EC 4.2.1.9). Genes: ilvD (E4K65_17660, A0A4Y9LVP9), ilvD (E4K65_14890, A0A4Y9LYV4)
  (2R,3R)-2,3-dihydroxy-3-methylpentanoate = (S)-3-methyl-2-oxopentanoate + H2O [RHEA:27694]
  (2R)-2,3-dihydroxy-3-methylbutanoate = 3-methyl-2-oxobutanoate + H2O [RHEA:24809]
Step 4 of 4: branched-chain-amino-acid transaminase (EC 2.6.1.42). Genes: E4K65_25835 (A0A4Y9LMX3)
  L-leucine + 2-oxoglutarate = 4-methyl-2-oxopentanoate + L-glutamate [RHEA:18321]
  L-valine + 2-oxoglutarate = 3-methyl-2-oxobutanoate + L-glutamate [RHEA:24813]
  L-isoleucine + 2-oxoglutarate = (S)-3-methyl-2-oxopentanoate + L-glutamate [RHEA:24801]
